Vitamin B6 metabolism - Cyanobacterium sp. HL-69
KEGG pathway cyl00750
Organism: Cyanobacterium sp. HL-69 (Prokaryotes > Bacteria > Cyanobacteriota > Cyanobacterium)
The steps and any description are KEGG's general ones. This genome's genes are matched to them by orthology.
Class: Metabolism > Metabolism of cofactors and vitamins

## Reactions
  3-Amino-2-oxopropyl phosphate => Pyridoxine phosphate. 3-Amino-2-oxopropyl phosphate + 1-Deoxy-D-xylulose 5-phosphate <=> Pyridoxine phosphate + Orthophosphate + 2 H2O (R05838, EC 2.6.99.2). Catalysed by pyridoxine 5-phosphate synthase: pdxJ (AA637_07705).
  Pyridoxine phosphate => Pyridoxal phosphate. Pyridoxine phosphate + Oxygen <=> Hydrogen peroxide + Pyridoxal phosphate (R00278, EC 1.4.3.5). Catalysed by pyridoxamine 5'-phosphate oxidase: pdxH (AA637_07065), AA637_10550.
  O-Phospho-4-hydroxy-L-threonine => 4-Hydroxy-L-threonine. O-Phospho-4-hydroxy-L-threonine + H2O <=> 4-Hydroxy-L-threonine + Orthophosphate (R05086, EC 4.2.3.1). Catalysed by threonine synthase: thrC (AA637_02305), thrC-2 (AA637_06640).
  Pyridoxine <=> Pyridoxal. Pyridoxine + NADP+ <=> Pyridoxal + NADPH + H+ (R01708, EC 1.1.1.65). Catalysed by pyridoxine 4-dehydrogenase: AA637_02570.
  Pyridoxine <=> Pyridoxal. Pyridoxine + Oxygen <=> Pyridoxal + Hydrogen peroxide (R01711, EC 1.4.3.5). Catalysed by pyridoxamine 5'-phosphate oxidase: pdxH, AA637_10550.
  Pyridoxamine phosphate => Pyridoxal phosphate. Pyridoxamine phosphate + H2O + Oxygen <=> Pyridoxal phosphate + Ammonia + Hydrogen peroxide (R00277, EC 1.4.3.5). Catalysed by pyridoxamine 5'-phosphate oxidase: pdxH, AA637_10550.
  Pyridoxamine <=> Pyridoxal. Pyridoxamine + H2O + Oxygen <=> Pyridoxal + Ammonia + Hydrogen peroxide (R01710, EC 1.4.3.5). Catalysed by pyridoxamine 5'-phosphate oxidase: pdxH, AA637_10550.
